S-adenosyl-L-methionine biosynthesis in Arthrobacter oryzae

Class: Amino-acid biosynthesis. Proteins placed by automatic annotation (unreviewed entries).

Sub-pathway: S-adenosyl-L-methionine from L-methionine
Step 1 of 1: methionine adenosyltransferase (EC 2.5.1.6). Genes: metK (D7003_07115, A0A3N0C3S6)
  L-methionine + ATP + H2O = S-adenosyl-L-methionine + phosphate + diphosphate [RHEA:21080]
